Pathway: Histidine metabolism - Escherichia coli BL21(DE3)
KEGG pathway ebe00340
Organism: Escherichia coli BL21(DE3) (Prokaryotes > Bacteria > Enterobacteria > Escherichia)
Genes are placed on KEGG's reference pathway by orthology. The organism may not use every step.
Class: Metabolism > Amino acid metabolism

[Histidine biosynthesis, PRPP => histidine (module M00026, complete in this genome)]
(1) 5-Phospho-alpha-D-ribose 1-diphosphate <=> 1-(5-Phospho-D-ribosyl)-ATP. 1-(5-Phospho-D-ribosyl)-ATP + Diphosphate <=> ATP + 5-Phospho-alpha-D-ribose 1-diphosphate (R01071, EC 2.4.2.17). Catalysed by ATP phosphoribosyltransferase: hisG (B21_01907).
(2) 1-(5-Phospho-D-ribosyl)-ATP => Phosphoribosyl-AMP. 1-(5-Phospho-D-ribosyl)-ATP + H2O <=> Phosphoribosyl-AMP + Diphosphate (R04035, EC 3.6.1.31). Catalysed by phosphoribosyl-AMP cyclohydrolase / phosphoribosyl-ATP pyrophosphohydrolase: hisI (B21_01914).
(3) Phosphoribosyl-AMP => 5-(5-Phospho-D-ribosylaminoformimino)-1-(5-phosphoribosyl)-imidazole-4-carboxamide. Phosphoribosyl-AMP + H2O <=> 5-(5-Phospho-D-ribosylaminoformimino)-1-(5-phosphoribosyl)-imidazole-4-carboxamide (R04037, EC 3.5.4.19). Catalysed by phosphoribosyl-AMP cyclohydrolase / phosphoribosyl-ATP pyrophosphohydrolase: hisI.
(4) 5-(5-Phospho-D-ribosylaminoformimino)-1-(5-phosphoribosyl)-imidazole-4-carboxamide <=> N-(5'-Phospho-D-1'-ribulosylformimino)-5-amino-1-(5''-phospho-D-ribosyl)-4-imidazolecarboxamide (R04640, EC 5.3.1.16). Catalysed by phosphoribosylformimino-5-aminoimidazole carboxamide ribotide isomerase: hisA (B21_01912).
(5) N-(5'-Phospho-D-1'-ribulosylformimino)-5-amino-1-(5''-phospho-D-ribosyl)-4-imidazolecarboxamide => D-erythro-1-(Imidazol-4-yl)glycerol 3-phosphate. N-(5'-Phospho-D-1'-ribulosylformimino)-5-amino-1-(5''-phospho-D-ribosyl)-4-imidazolecarboxamide + L-Glutamine <=> D-erythro-1-(Imidazol-4-yl)glycerol 3-phosphate + 1-(5'-Phosphoribosyl)-5-amino-4-imidazolecarboxamide + L-Glutamate (R04558, EC 4.3.2.10). Catalysed by imidazole glycerol-phosphate synthase subunit HisF: hisF (B21_01913); imidazole glycerol-phosphate synthase subunit HisH: hisH (B21_01911).
(6) D-erythro-1-(Imidazol-4-yl)glycerol 3-phosphate => 3-(Imidazol-4-yl)-2-oxopropyl phosphate. D-erythro-1-(Imidazol-4-yl)glycerol 3-phosphate <=> 3-(Imidazol-4-yl)-2-oxopropyl phosphate + H2O (R03457, EC 4.2.1.19). Catalysed by imidazoleglycerol-phosphate dehydratase / histidinol-phosphatase: hisB (B21_01910).
(7) 3-(Imidazol-4-yl)-2-oxopropyl phosphate <=> L-Histidinol phosphate. L-Histidinol phosphate + 2-Oxoglutarate <=> 3-(Imidazol-4-yl)-2-oxopropyl phosphate + L-Glutamate (R03243, EC 2.6.1.9). Catalysed by histidinol-phosphate aminotransferase: hisC (B21_01909).
(8) L-Histidinol phosphate => L-Histidinol. L-Histidinol phosphate + H2O <=> L-Histidinol + Orthophosphate (R03013, EC 3.1.3.15). Catalysed by imidazoleglycerol-phosphate dehydratase / histidinol-phosphatase: hisB.
(9) L-Histidinol => L-Histidinal. L-Histidinol + NAD+ <=> L-Histidinal + NADH + H+ (R03012, EC 1.1.1.23). Catalysed by histidinol dehydrogenase: hisD (B21_01908).
(10) L-Histidinal => L-Histidine. L-Histidinal + H2O + NAD+ <=> L-Histidine + NADH + H+ (R01163, EC 1.1.1.23). Catalysed by histidinol dehydrogenase: hisD.

[Further reactions]
L-Glutamate + L-Cysteine => gamma-L-Glutamyl-L-cysteine. ATP + L-Glutamate + L-Cysteine <=> ADP + Orthophosphate + gamma-L-Glutamyl-L-cysteine (R00894, EC 6.3.2.2). Catalysed by glutamate---cysteine ligase: gshA (B21_02508).

[Compounds on the reference map, across all species]
L-Glutamate; 2-Oxoglutarate; L-Aspartate; 5-Phospho-alpha-D-ribose 1-diphosphate; L-Histidine; Carnosine; Histamine; N-Formimino-L-glutamate; Urocanate; L-Histidinol; N-Formyl-L-aspartate; N-Formyl-L-glutamate; L-Histidinol phosphate; N(pi)-Methyl-L-histidine; beta-Alanyl-N(pi)-methyl-L-histidine; 3-(Imidazol-4-yl)-2-oxopropyl phosphate; L-Histidinal; 1-(5-Phospho-D-ribosyl)-ATP; Phosphoribosyl-AMP; Imidazole-4-acetate; Imidazol-5-yl-pyruvate; N-Formimino-L-aspartate; 4-Imidazolone-5-propanoate; 1-(5-Phosphoribosyl)imidazole-4-acetate; D-erythro-1-(Imidazol-4-yl)glycerol 3-phosphate; 1-(5'-Phosphoribosyl)-5-amino-4-imidazolecarboxamide; 5-(5-Phospho-D-ribosylaminoformimino)-1-(5-phosphoribosyl)-imidazole-4-carboxamide; N-(5'-Phospho-D-1'-ribulosylformimino)-5-amino-1-(5''-phospho-D-ribosyl)-4-imidazolecarboxamide; N-Methylhistamine; Imidazole-4-acetaldehyde; (1-Ribosylimidazole)-4-acetate; 4-Imidazolone-5-acetate; 4-(beta-Acetylaminoethyl)imidazole; Hydantoin-5-propionate; Imidazole lactate; Ergothioneine; Thiourocanic acid; 4-Oxoglutaramate; Hercynine; Methylimidazole acetaldehyde; Methylimidazoleacetic acid; N-Carbamyl-L-glutamate; Isoglutamine; Formylisoglutamine; Dihydrourocanate; S-(Hercyn-2-yl)-L-cysteine S-oxide; gamma-L-Glutamyl-S-(hercyn-2-yl)-L-cysteine S-oxide

[Modules complete in this genome]
Histidine biosynthesis, PRPP => histidine (M00026)

[Related pathways]
Pentose phosphate pathway; Purine metabolism; Alanine, aspartate and glutamate metabolism
